A KEGG organism pathway
Organism: Burkholderia pseudomultivorans (Prokaryotes > Bacteria > Betaproteobacteria > Burkholderia)
Genes are placed on KEGG's reference pathway by orthology. The organism may not use every step.

[Reactions]
Geranylgeranyl diphosphate => Prephytoene diphosphate. 2 Geranylgeranyl diphosphate <=> Diphosphate + Prephytoene diphosphate (R02065, EC 2.5.1.32). Catalysed by 15-cis-phytoene synthase: WS57_28235.
Prephytoene diphosphate => 15-cis-Phytoene. Prephytoene diphosphate <=> Diphosphate + 15-cis-Phytoene (R04218, EC 2.5.1.32). Catalysed by 15-cis-phytoene synthase: WS57_28235.
Prephytoene diphosphate => 15-cis-Phytoene. Prephytoene diphosphate <=> all-trans-Phytoene + Diphosphate (R07270, EC 2.5.1.32). Catalysed by 15-cis-phytoene synthase: WS57_28235.

Name of this pathway: Carotenoid biosynthesis - Burkholderia pseudomultivorans
KEGG pathway bpsl00906
Class: Metabolism > Metabolism of terpenoids and polyketides
